Organism: Solanum tuberosum
Source: PotatoCyc table of 20230103 (computationally predicted pathway/genome database)

Reaction steps:
1. a [glycerolipid]-palmitate + dioxygen + 2 reduced ferredoxin [iron-sulfur] cluster + 2 H+ => a [glycerolipid]-(7Z)-hexadecenoate + 2 H2O + 2 oxidized ferredoxin [iron-sulfur] cluster (EC 1.14.19.42)
   enzyme: palmitoyl-lipid 7-desaturase, encoded by Soltu.DM.03G030790
2. a [glycerolipid]-(7Z)-hexadecenoate + 2 reduced ferredoxin [iron-sulfur] cluster + dioxygen + 2 H+ => a [glycerolipid]-(7Z,10Z)-hexadecadienoate + 2 oxidized ferredoxin [iron-sulfur] cluster + 2 H2O (EC 1.14.19.23)
   no enzyme is linked to this step in the database
3. a [glycerolipid]-(7Z,10Z)-hexadecadienoate + dioxygen + 2 reduced ferredoxin [iron-sulfur] cluster + 2 H+ => a [glycerolipid]-(7Z,10Z,13Z)-hexadecatrienoate + 2 H2O + 2 oxidized ferredoxin [iron-sulfur] cluster (EC 1.14.19.35)
   no enzyme is linked to this step in the database

Genes (1): Soltu.DM.03G030790

The pathway described above is: (7Z,10Z,13Z)-hexadecatrienoate biosynthesis

Identifier: PWY-7590
Pathway class: Polyunsaturated Fatty Acid Biosynthesis
Evidence in the reference record: computational

Summary (from the reference record of this pathway):
Plants that accumulate (7Z,10Z,13Z)-hexadeca-7,10,13-trienoate are termed 16:3 plants and include Brassica napus (rape), Spinacia oleracea (spinach), and Arabidopsis thaliana. In these plants, (7Z,10Z,13Z)-hexadeca-7,10,13-trienoate is the second-most-abundant fatty acid after α-linolenate, and can comprise up to 30% of the total fatty acid [PMID 3741384]. This polyunsaturated fatty acid is confined to the sn-2 position of monogalactosyldiacylglycerol (MGDG) and is a functional component of thylakoid membranes. (7Z,10Z,13Z)-Hexadecatrienoate is produced from palmitate which is incorporated into the lipid in a three-step desaturation pathway. The three desaturation reactions are catalyzed sequentially by ADS3, FAD6 [PMID 15377388], and FAD7 [PMID 8226956] or FAD8 [PMID 12232435].
